Organism: Methanothermobacter defluvii. Proteins placed by automatic annotation (unreviewed entries).

Sub-pathway: (S)-dihydroorotate from bicarbonate
Step 1 of 3: carbamoyl-phosphate synthase (glutamine-hydrolyzing) (EC 6.3.5.5); glutaminase (EC 3.5.1.2). Genes: carA (C7452_0371, A0A371NCX7)
  hydrogencarbonate + L-glutamine + 2 ATP + H2O = carbamoyl phosphate + L-glutamate + 2 ADP + phosphate + 2 H(+) [RHEA:18633]
  L-glutamine + H2O = L-glutamate + NH4(+) [RHEA:15889]
Step 1 of 3: carbamoyl-phosphate synthase (glutamine-hydrolyzing) (EC 6.3.5.5); carbamoyl-phosphate synthase (ammonia) (EC 6.3.4.16). Genes: carB (C7452_0372, A0A371ND58)
  hydrogencarbonate + L-glutamine + 2 ATP + H2O = carbamoyl phosphate + L-glutamate + 2 ADP + phosphate + 2 H(+) [RHEA:18633]
  hydrogencarbonate + NH4(+) + 2 ATP = carbamoyl phosphate + 2 ADP + phosphate + 2 H(+) [RHEA:18029]
Step 2 of 3: aspartate carbamoyltransferase (EC 2.1.3.2). Genes: pyrB (C7452_1485, A0A371NDE2)
  carbamoyl phosphate + L-aspartate = N-carbamoyl-L-aspartate + phosphate + H(+) [RHEA:20013]
Step 3 of 3: dihydroorotase (EC 3.5.2.3). Genes: pyrC (C7452_0253, A0A371NCR3)
  (S)-dihydroorotate + H2O = N-carbamoyl-L-aspartate + H(+) [RHEA:24296]

Sub-pathway: UMP from orotate
Step 1 of 2: orotate phosphoribosyltransferase (EC 2.4.2.10). Genes: pyrE (C7452_1782, A0A371NAH6)
  orotidine 5'-phosphate + diphosphate = orotate + 5-phospho-alpha-D-ribose 1-diphosphate [RHEA:10380]
Step 2 of 2: orotidine-5'-phosphate decarboxylase (EC 4.1.1.23). Genes: pyrF (C7452_1628, A0A371NAT1)
  orotidine 5'-phosphate + H(+) = UMP + CO2 [RHEA:11596]

Not placed at a step:
Member. Genes: pyrD (C7452_0170, A0A371NDW6)
  (S)-dihydroorotate + A = orotate + AH2 [RHEA:18073]
Other members. Genes: pyrK (C7452_0171, A0A371NCE2)

Pathway: UMP biosynthesis via de novo pathway (pyrimidine metabolism) in Methanothermobacter defluvii.
